MapMan bin: Nutrient uptake > phosphorus assimilation > phosphate homeostasis
Species: Lolium perenne
Database: MapMan bin assignment (PLAZA 5.0)
Identifier: 25.3.3
Parent bin: Nutrient uptake > phosphorus assimilation
Child terms with annotated genes: Nutrient uptake > phosphorus assimilation > phosphate homeostasis > E2 ubiquitin-conjugating protein (PHO2) (2); Nutrient uptake > phosphorus assimilation > phosphate homeostasis > E3 ubiquitin ligase (NLA) (2)

Nutrient uptake > phosphorus assimilation > phosphate homeostasis > E2 ubiquitin-conjugating protein (PHO2) (2):
V3.Lp_chr1_0G17980, V3.Lp_chr3_0G5402

Nutrient uptake > phosphorus assimilation > phosphate homeostasis > E3 ubiquitin ligase (NLA) (2):
V3.Lp_chr4_0G8714, V3.Lp_chr6_0G20270
